# Carbohydrate metabolism > sucrose metabolism > translocation > sucrose transporter

Organism: Anthoceros agrestis
Source: MapMan bin assignment (PLAZA 5.0)

Genes assigned to this bin (1):
- AagrBONN_evm.TU.Sc2ySwM_117.1281

Identifier: 3.1.3.1
Parent bin: Carbohydrate metabolism > sucrose metabolism > translocation
